A KEGG organism pathway
Organism: Vibrio neptunius (Prokaryotes > Bacteria > other Gammaproteobacteria > Vibrio)
Genes are placed on KEGG's reference pathway by orthology. The organism may not use every step.

## Reaction sequence 1
1) Oxaloacetate => Phosphoenolpyruvate. ATP + Oxaloacetate <=> ADP + Phosphoenolpyruvate + CO2 (R00341, EC 4.1.1.49). Catalysed by phosphoenolpyruvate carboxykinase (ATP): pckA (KW548_01620).
2) Phosphoenolpyruvate <=> 2-Phospho-D-glycerate. 2-Phospho-D-glycerate <=> Phosphoenolpyruvate + H2O (R00658, EC 4.2.1.11). Catalysed by enolase 1/2/3: eno (KW548_15930).
3) 2-Phospho-D-glycerate <=> 3-Phospho-D-glycerate (R01518, EC 5.4.2.12). Catalysed by 2,3-bisphosphoglycerate-independent phosphoglycerate mutase: gpmM (KW548_00645).
4) 3-Phospho-D-glycerate <=> 3-Phospho-D-glyceroyl phosphate. ATP + 3-Phospho-D-glycerate <=> ADP + 3-Phospho-D-glyceroyl phosphate (R01512, EC 2.7.2.3). Catalysed by phosphoglycerate kinase: KW548_04050.
5) 3-Phospho-D-glyceroyl phosphate <=> D-Glyceraldehyde 3-phosphate. D-Glyceraldehyde 3-phosphate + Orthophosphate + NAD+ <=> 3-Phospho-D-glyceroyl phosphate + NADH + H+ (R01061, EC 1.2.1.12). Catalysed by glyceraldehyde 3-phosphate dehydrogenase (phosphorylating): gap (KW548_07340).
6) D-Glyceraldehyde 3-phosphate <=> Glycerone phosphate (R01015, EC 5.3.1.1). Catalysed by triosephosphate isomerase (TIM): tpiA (KW548_03195).
7) Glycerone phosphate + D-Glyceraldehyde 3-phosphate <=> D-Fructose 1,6-bisphosphate. D-Fructose 1,6-bisphosphate <=> Glycerone phosphate + D-Glyceraldehyde 3-phosphate (R01068, EC 4.1.2.13). Catalysed by fructose-bisphosphate aldolase, class II: fbaA (KW548_04055).
8) D-Fructose 1,6-bisphosphate => D-Fructose 6-phosphate. D-Fructose 1,6-bisphosphate + H2O <=> D-Fructose 6-phosphate + Orthophosphate (R00762, EC 3.1.3.11). Catalysed by fructose-1,6-bisphosphatase II: glpX (KW548_01010); fructose-1,6-bisphosphatase I: fbp (KW548_00340).

## Reaction sequence 2
1) Pyruvate + Thiamin diphosphate => 2-(alpha-Hydroxyethyl)thiamine diphosphate. Pyruvate + Thiamin diphosphate <=> 2-(alpha-Hydroxyethyl)thiamine diphosphate + CO2 (R00014, EC 1.2.4.1). Catalysed by pyruvate dehydrogenase E1 component: aceE (KW548_04400).
2) 2-(alpha-Hydroxyethyl)thiamine diphosphate + Enzyme N6-(lipoyl)lysine <=> [Dihydrolipoyllysine-residue acetyltransferase] S-acetyldihydrolipoyllysine + Thiamin diphosphate (R03270, EC 1.2.4.1). Catalysed by pyruvate dehydrogenase E1 component: aceE.
3) [Dihydrolipoyllysine-residue acetyltransferase] S-acetyldihydrolipoyllysine <=> Acetyl-CoA + Enzyme N6-(dihydrolipoyl)lysine. Acetyl-CoA + Enzyme N6-(dihydrolipoyl)lysine <=> CoA + [Dihydrolipoyllysine-residue acetyltransferase] S-acetyldihydrolipoyllysine (R02569, EC 2.3.1.12). Catalysed by pyruvate dehydrogenase E2 component (dihydrolipoyllysine-residue acetyltransferase): aceF (KW548_04405).
  Alternative to steps 1-3: Pyruvate => Acetyl-CoA. Pyruvate + CoA + NAD+ <=> Acetyl-CoA + CO2 + NADH + H+ (R00209, EC 1.2.1.104). Catalysed by pyruvate dehydrogenase E1 component: aceE; dihydrolipoyl dehydrogenase: KW548_03050, lpdA (KW548_04410); pyruvate dehydrogenase E2 component (dihydrolipoyllysine-residue acetyltransferase): aceF.
4) Enzyme N6-(dihydrolipoyl)lysine <=> Enzyme N6-(lipoyl)lysine. Enzyme N6-(dihydrolipoyl)lysine + NAD+ <=> Enzyme N6-(lipoyl)lysine + NADH + H+ (R07618, EC 1.8.1.4). Catalysed by dihydrolipoyl dehydrogenase: KW548_03050, lpdA.

## Reaction sequence 3 (genes listed for only part of it)
1) alpha-D-Glucose => alpha-D-Glucose 6-phosphate. Reaction R01786 or R02189 or R09085. No gene is listed for this step.
2) alpha-D-Glucose 6-phosphate <=> D-Fructose 6-phosphate (R13199, EC 5.3.1.9). Catalysed by glucose-6-phosphate isomerase: pgi (KW548_00410).
3) D-Fructose 6-phosphate => D-Fructose 1,6-bisphosphate. Reaction R00756 or R05805. No gene is listed for this step.
4) D-Fructose 1,6-bisphosphate <=> Glycerone phosphate + D-Glyceraldehyde 3-phosphate. Reaction R01068 (fbaA), as in step 7 of reaction sequence 1.
5) Glycerone phosphate <=> D-Glyceraldehyde 3-phosphate. Reaction R01015 (tpiA), as in step 6 of reaction sequence 1.
6) D-Glyceraldehyde 3-phosphate <=> 3-Phospho-D-glyceroyl phosphate. Reaction R01061 (gap), as in step 5 of reaction sequence 1.
7) 3-Phospho-D-glyceroyl phosphate <=> 3-Phospho-D-glycerate. Reaction R01512 (KW548_04050), as in step 4 of reaction sequence 1.
8) 3-Phospho-D-glycerate <=> 2-Phospho-D-glycerate. Reaction R01518 (gpmM), as in step 3 of reaction sequence 1.
9) 2-Phospho-D-glycerate <=> Phosphoenolpyruvate. Reaction R00658 (eno), as in step 2 of reaction sequence 1.
10) Phosphoenolpyruvate => Pyruvate. ATP + Pyruvate <=> ADP + Phosphoenolpyruvate (R00200, EC 2.7.1.40). Catalysed by pyruvate kinase: pykF (KW548_04090).

## Further reactions
  alpha-D-Glucose 6-phosphate <=> beta-D-Glucose 6-phosphate (R02739, EC 5.1.3.15, 5.3.1.9). Catalysed by glucose-6-phosphate 1-epimerase: KW548_07335; glucose-6-phosphate isomerase: pgi.
  alpha-D-Glucose 6-phosphate <=> beta-D-Fructose 6-phosphate (R02740, EC 5.3.1.9). Catalysed by glucose-6-phosphate isomerase: pgi.
  Pyruvate <=> Phosphoenolpyruvate. ATP + Pyruvate + H2O <=> AMP + Phosphoenolpyruvate + Orthophosphate (R00199, EC 2.7.9.2). Catalysed by pyruvate, water dikinase: KW548_10765, ppsA (KW548_19050).
  Acetaldehyde <=> Acetate. Acetaldehyde + NADP+ + H2O <=> Acetate + NADPH + H+ (R00711, EC 1.2.1.-). Catalysed by aldehyde dehydrogenase: KW548_23095.
  Ethanol <=> Acetaldehyde. Ethanol + NAD+ <=> Acetaldehyde + NADH + H+ (R00754, EC 1.1.1.1). Catalysed by S-(hydroxymethyl)glutathione dehydrogenase / alcohol dehydrogenase: KW548_23005; acetaldehyde dehydrogenase / alcohol dehydrogenase: adhE (KW548_07220); alcohol dehydrogenase: yiaY (KW548_17420).
  D-Glucose 1-phosphate <=> alpha-D-Glucose 6-phosphate (R00959, EC 5.4.2.2). Catalysed by phosphoglucomutase: pgm (KW548_14695).
  D-Glucose => alpha-D-Glucose 6-phosphate. Protein N(pi)-phospho-L-histidine + D-Glucose <=> Protein histidine + alpha-D-Glucose 6-phosphate (R02738, EC 2.7.1.199). Catalysed by sugar PTS system EIIA component: crr (KW548_05750); glucose PTS system EIICB or EIICBA component: ptsG (KW548_13645).
  Salicin => Salicin 6-phosphate. Protein N(pi)-phospho-L-histidine + Salicin <=> Protein histidine + Salicin 6-phosphate (R04394, EC 2.7.1.-). Catalysed by sugar PTS system EIIA component: crr.
  Salicin 6-phosphate => beta-D-Glucose 6-phosphate. Salicin 6-phosphate + H2O <=> Salicyl alcohol + beta-D-Glucose 6-phosphate (R05134, EC 3.2.1.86). Catalysed by 6-phospho-beta-glucosidase: ascB (KW548_20570).
  Arbutin => Arbutin 6-phosphate. Protein N(pi)-phospho-L-histidine + Arbutin <=> Protein histidine + Arbutin 6-phosphate (R05132, EC 2.7.1.-). Catalysed by sugar PTS system EIIA component: crr.
  Arbutin 6-phosphate => beta-D-Glucose 6-phosphate. Arbutin 6-phosphate + H2O <=> Hydroquinone + beta-D-Glucose 6-phosphate (R05133, EC 3.2.1.86). Catalysed by 6-phospho-beta-glucosidase: ascB.

## Compounds on the reference map, across all species
Pyruvate; Acetyl-CoA; D-Glucose; Acetate; Oxaloacetate; Thiamin diphosphate; Phosphoenolpyruvate; Acetaldehyde; D-Fructose 6-phosphate; D-Glucose 1-phosphate; Glycerone phosphate; D-Glyceraldehyde 3-phosphate; (S)-Lactate; 3-Phospho-D-glycerate; beta-D-Glucose; 3-Phospho-D-glyceroyl phosphate; alpha-D-Glucose; D-Fructose 1,6-bisphosphate; Ethanol; 2-Phospho-D-glycerate; alpha-D-Glucose 6-phosphate; 2,3-Bisphospho-D-glycerate; beta-D-Glucose 6-phosphate; Salicin; 2-(alpha-Hydroxyethyl)thiamine diphosphate; Arbutin; Arbutin 6-phosphate; Salicin 6-phosphate; Enzyme N6-(lipoyl)lysine; Enzyme N6-(dihydrolipoyl)lysine; [Dihydrolipoyllysine-residue acetyltransferase] S-acetyldihydrolipoyllysine

This pathway is Glycolysis / Gluconeogenesis - Vibrio neptunius.
KEGG pathway vnp00010
Class: Metabolism > Carbohydrate metabolism

Glycolysis is the process of converting glucose into pyruvate and generating small amounts of ATP (energy) and NADH (reducing power). It is a central pathway that produces important precursor metabolites: six-carbon compounds of glucose-6P and fructose-6P and three-carbon compounds of glycerone-P, glyceraldehyde-3P, glycerate-3P, phosphoenolpyruvate, and pyruvate. Acetyl-CoA, another important precursor metabolite, is produced by oxidative decarboxylation of pyruvate. When the enzyme genes of this pathway are examined in completely sequenced genomes, the reaction steps of three-carbon compounds from glycerone-P to pyruvate form a conserved core module, which is found in almost all organisms and which sometimes contains operon structures in bacterial genomes. Gluconeogenesis is a synthesis pathway of glucose from noncarbohydrate precursors. It is essentially a reversal of glycolysis with minor variations of alternative paths.

## Modules complete in this genome
  Glycolysis, core module involving three-carbon compounds (M00002)
  Gluconeogenesis, oxaloacetate => fructose-6P (M00003)
  Pyruvate oxidation, pyruvate => acetyl-CoA (M00307)

## Related pathways
  Citrate cycle (TCA cycle); Pentose phosphate pathway; Starch and sucrose metabolism; Pyruvate metabolism; Propanoate metabolism; Carbon fixation by Calvin cycle
